Sulfur metabolism in Shewanella mangrovi YQH10
Subsystem of EMBL GEMs Shewanella mangrovi YQH10, a genome-scale metabolic model of Shewanella mangrovi YQH10. It holds 4 reactions and 4 genes.
The model file names no subsystems; reactions are grouped by the subsystem or pathway that their identifiers have in BiGG, VMH, KEGG or MetaCyc, so a group may be only a fragment of its pathway.

1. FMNH2 dependent monooxygenase (FDMOtau)
   Reduced FMN + O2 + Taurine => Aminoacetaldehyde + FMN + H+ + H2O + Sulfite  (cytosol)
   Genes: WP_037442929.1

2. Aminoacetaldehyde oxidation (ALDD31)
   Aminoacetaldehyde + H2O + NAD+ => Glycine + 2 H+ + NADH  (cytosol)
   Genes: WP_037440308.1

3. Sulfite reductase (NADPH2) (SULRi), EC 1.8.1.2
   5 H+ + 3 NADPH + Sulfite => 3 H2O + Hydrogen sulfide + 3 NADP+  (cytosol)
   Genes: WP_037438955.1 and WP_037438957.1

4. Sulfite reductase (menaquinol) periplasmic (SULR2pp)
   3 Menaquinol 8 [cytosol] + 2 H+ [periplasm] + Sulfite [periplasm] => 3 Menaquinone 8 [cytosol] + 3 H2O [periplasm] + Hydrogen sulfide [periplasm]

Genes: WP_037440308.1, WP_037442929.1, WP_037438955.1, WP_037438957.1